Alanine and Aspartate Metabolism in Flavobacterium seoulense EM1321
Subsystem of EMBL GEMs Flavobacterium seoulense EM1321, a genome-scale metabolic model of Flavobacterium seoulense EM1321. It holds 5 reactions and 7 genes.
The model file names no subsystems; reactions are grouped by the subsystem or pathway that their identifiers have in BiGG, VMH, KEGG or MetaCyc, so a group may be only a fragment of its pathway.

1. Alanine racemase (ALAR), EC 5.1.1.1
   L-Alanine ⇌ D-Alanine  (cytosol)
   Genes: WP_035659437.1

2. L-alanine transaminase (ALATA_L), EC 2.6.1.2
   2-Oxoglutarate + L-Alanine ⇌ L-Glutamate + Pyruvate  (cytosol)
   Genes: WP_035658321.1 or WP_035661056.1

3. Aspartate transaminase (ASPTA), EC 2.6.1.1
   2-Oxoglutarate + L-Aspartate ⇌ L-Glutamate + Oxaloacetate  (cytosol)
   Genes: WP_035658321.1 or WP_035659933.1 or WP_035660695.1 or WP_035661056.1 or WP_035661756.1

4. L-asparaginase (ASNN), EC 3.5.1.38
   L-Asparagine + H2O → L-Aspartate + Ammonium  (cytosol)
   Genes: WP_035656771.1

5. L-asparaginase (ASNNpp), EC 3.5.1.38
   L-Asparagine + H2O → L-Aspartate + Ammonium  (periplasm)
   Genes: WP_035656771.1

Genes: WP_035659437.1, WP_035658321.1, WP_035661056.1, WP_035656771.1, WP_035659933.1, WP_035660695.1, WP_035661756.1